Triacylglycerol degradation in Ovis aries

Class: Glycerolipid metabolism. Proteins placed by automatic annotation (unreviewed entries).

Member: triacylglycerol lipase (EC 3.1.1.3); hormone-sensitive lipase (EC 3.1.1.79). Genes: HSL (B3EYB8)
  a triacylglycerol + H2O = a diacylglycerol + a fatty acid + H(+) [RHEA:12044]
  1-(9Z-octadecenoyl)-glycerol + H2O = glycerol + (9Z)-octadecenoate + H(+) [RHEA:38487]
  1,2,3-tri-(9Z-octadecenoyl)-glycerol + H2O = di-(9Z)-octadecenoylglycerol + (9Z)-octadecenoate + H(+) [RHEA:38575]
  2-(9Z-octadecenoyl)-glycerol + H2O = glycerol + (9Z)-octadecenoate + H(+) [RHEA:38491]
  1,2-di-(9Z-octadecenoyl)-glycerol + (9Z)-octadecenoate + H(+) = 1,2,3-tri-(9Z-octadecenoyl)-glycerol + H2O [RHEA:38379]
  2-(5Z,8Z,11Z,14Z-eicosatetraenoyl)-glycerol + H2O = glycerol + (5Z,8Z,11Z,14Z)-eicosatetraenoate + H(+) [RHEA:26132]
  a monoacylglycerol + H2O = glycerol + a fatty acid + H(+) [RHEA:15245]
  2,3-di-(9Z)-octadecenoyl-sn-glycerol + H2O = 2-(9Z-octadecenoyl)-glycerol + (9Z)-octadecenoate + H(+) [RHEA:38383]
  1,2-di-(9Z-octadecenoyl)-glycerol + H2O = 2-(9Z-octadecenoyl)-glycerol + (9Z)-octadecenoate + H(+) [RHEA:38659]
  1,2-di-(9Z-octadecenoyl)-glycerol + H2O = (9Z-octadecenoyl)-glycerol + (9Z)-octadecenoate + H(+) [RHEA:38455]
  1,2-di-(9Z-octadecenoyl)-sn-glycerol + H2O = (9Z-octadecenoyl)-glycerol + (9Z)-octadecenoate + H(+) [RHEA:39935]
  a diacylglycerol + H2O = a monoacylglycerol + a fatty acid + H(+) [RHEA:32731]
  1-O-hexadecyl-2-acetyl-sn-glycerol + H2O = 1-O-hexadecyl-sn-glycerol + acetate + H(+) [RHEA:38563]
  all-trans-retinyl hexadecanoate + H2O = all-trans-retinol + hexadecanoate + H(+) [RHEA:13933]
  cholesteryl (9Z-octadecenoate) + H2O = cholesterol + (9Z)-octadecenoate + H(+) [RHEA:33875]
  1,3-di-(9Z-octadecenoyl)-glycerol + H2O = 1-(9Z-octadecenoyl)-glycerol + (9Z)-octadecenoate + H(+) [RHEA:39939]
Member: triacylglycerol lipase (EC 3.1.1.3); hormone-sensitive lipase (EC 3.1.1.79). Genes: HSL (B3EYB9)
  a triacylglycerol + H2O = a diacylglycerol + a fatty acid + H(+) [RHEA:12044]
  1-(9Z-octadecenoyl)-glycerol + H2O = glycerol + (9Z)-octadecenoate + H(+) [RHEA:38487]
  1,2,3-tri-(9Z-octadecenoyl)-glycerol + H2O = di-(9Z)-octadecenoylglycerol + (9Z)-octadecenoate + H(+) [RHEA:38575]
  2-(9Z-octadecenoyl)-glycerol + H2O = glycerol + (9Z)-octadecenoate + H(+) [RHEA:38491]
  1,2-di-(9Z-octadecenoyl)-glycerol + (9Z)-octadecenoate + H(+) = 1,2,3-tri-(9Z-octadecenoyl)-glycerol + H2O [RHEA:38379]
  2-(5Z,8Z,11Z,14Z-eicosatetraenoyl)-glycerol + H2O = glycerol + (5Z,8Z,11Z,14Z)-eicosatetraenoate + H(+) [RHEA:26132]
  cholesteryl (9Z-octadecenoate) + H2O = cholesterol + (9Z)-octadecenoate + H(+) [RHEA:33875]
  a monoacylglycerol + H2O = glycerol + a fatty acid + H(+) [RHEA:15245]
  a diacylglycerol + H2O = a monoacylglycerol + a fatty acid + H(+) [RHEA:32731]
  1,3-di-(9Z-octadecenoyl)-glycerol + H2O = 1-(9Z-octadecenoyl)-glycerol + (9Z)-octadecenoate + H(+) [RHEA:39939]
  2,3-di-(9Z)-octadecenoyl-sn-glycerol + H2O = 2-(9Z-octadecenoyl)-glycerol + (9Z)-octadecenoate + H(+) [RHEA:38383]
  1,2-di-(9Z-octadecenoyl)-glycerol + H2O = 2-(9Z-octadecenoyl)-glycerol + (9Z)-octadecenoate + H(+) [RHEA:38659]
  1,2-di-(9Z-octadecenoyl)-glycerol + H2O = (9Z-octadecenoyl)-glycerol + (9Z)-octadecenoate + H(+) [RHEA:38455]
  1-O-hexadecyl-2-acetyl-sn-glycerol + H2O = 1-O-hexadecyl-sn-glycerol + acetate + H(+) [RHEA:38563]
  all-trans-retinyl hexadecanoate + H2O = all-trans-retinol + hexadecanoate + H(+) [RHEA:13933]
  1,2-di-(9Z-octadecenoyl)-sn-glycerol + H2O = (9Z-octadecenoyl)-glycerol + (9Z)-octadecenoate + H(+) [RHEA:39935]
